MapMan bin: Cell cycle organisation > cell cycle control > cyclin-dependent regulation > cyclin activities > cyclin (CYCD)
Species: Olea europaea
Database: MapMan bin assignment (PLAZA 5.0)
Identifier: 13.1.1.1.4
Parent bin: Cell cycle organisation > cell cycle control > cyclin-dependent regulation > cyclin activities

Genes assigned to this bin (31):
- Oeu010391.1
- Oeu039488.1
- Oeu001663.1
- Oeu017981.1
- Oeu012250.1
- Oeu049889.1
- Oeu054191.1
- Oeu040757.1
- Oeu020225.1
- Oeu020226.1
- Oeu032381.1
- Oeu013252.1
- Oeu031113.1
- Oeu025661.1
- Oeu059552.1
- Oeu009923.1
- Oeu055137.1
- Oeu028248.1
- Oeu014271.1
- Oeu052548.1
- Oeu007924.1
- Oeu054783.1
- Oeu053575.1
- Oeu040758.1
- Oeu017474.1
- Oeu011598.1
- Oeu013735.1
- Oeu010103.1
- Oeu003561.1
- Oeu045707.1
- Oeu027964.1
